Protein biosynthesis > mRNA quality control > NMD Nonsense-Mediated Decay > effector protein (UPF1)
Daucus carota, MapMan bin assignment (PLAZA 5.0)

Identifier: 17.3.2.3
Parent bin: Protein biosynthesis > mRNA quality control > NMD Nonsense-Mediated Decay

Genes assigned to this bin (2):
- DCAR_005597
- DCAR_008305
